Carbohydrate-active enzymes of one genome, by CAZy family (locus or protein name [GenBank protein]).
Glycoside Hydrolases (GH) in 58 proteins; GlycosylTransferases (GT) in 43 proteins; Carbohydrate Esterases (CE) in 1 proteins; Auxiliary Activitys (AA) in 1 proteins; Carbohydrate-Binding Modules (CBM) in 11 proteins

GH1
  β-galactosidase (Pbg6; lp_3011) [CAD65191.1]
  lp_3526 (Pbg10) [CAD65610.1]
  6-P-β-galactosidase (Pbg5; lp_2778) [CAD65007.1]
  β-galactosidase (Pbg7; lp_3132) [CAD65295.1]
  6-P-β-galactosidase / 6-P-β-glucosidase (Pbg9; lp_3525) [CAD65609.1]
  β-galactosidase (Bgl; lp_3629) [CAD65701.1]
  β-galactosidase (Pbg2; lp_0906) [CAD63475.1]
  β-galactosidase (Pbg1; LpPbg1; lp_0440) [CAD63073.1]
  6-P-β-galactosidase / β-galactosidase (Pbg3; lp_1401) [CAD63872.1]
  6-P-β-galactosidase (Pbg4; lp_2777) [CAD65006.1]
  β-galactosidase (Pbg8; lp_3512) [CAD65597.1]
GH2
  β-galactosidase (LacL+LacM,lp_3483+lp_3484) [CAD65569.1]
GH13
  Agl1 [CAD62844.1]
  lp_3627 (Agl6) [CAD65700.1]
  DexB [CAD65712.1]
  lp_3220 (Agl4) [CAD65364.1]
  α-amylase (Amy2; Lp_0179) [CAD62849.1]
  lp_0189 (Agl2) [CAD62858.1]
  TreA [CAD62920.1]
  Amy1 [CAD62725.1]
  Agl3 [CAD62861.1]
GH20
  Lp_3645 [CAD65716.1]
GH25
  Lp_0675 [CAD63280.1]
  Lp_0681 [CAD63286.1]
  Lp_1767 [CAD64184.1]
  Lp_2810 [CAD65033.1]
  lp_1158 (Lys1;Lys) [CAD63674.1]
  Lp_2401 [CAD64709.1]
  peptidoglycan hydrolase (Lys2;Lp_3093) [CAD65260.1]
GH31
  Agl5 [CAD65616.1]
GH32
  SacA [CAD62856.1]
GH36
  MelA [CAD65571.1]
GH38
  Lp_3631 [CAD65703.1]
GH39
  lp_1187 [CCC78574.1]
GH42
  β-galactosidase (LacA; Lp_3469) [CAD65556.1]
GH65
  Map1 [CAD62728.1]
  Map3 [CAD64151.1]
  Map4 [CAD65613.1]
  Map2 [CAD62851.1]
GH73
  N-acetylglucosaminidase / autolysin (Acm2;lp_2645) [CAD64901.1]
  lp_1138 (Acm1) [CAD63657.1]
  lp_3151 + lp_3153 [CCC80186.1]
  lp_3151 (fragment) [CCC80186.1]
GH78
  α-1,6-L-rhamnosidase (Ram1; Lp_3471) [CCC80440.1]
  α-1,6-L-rhamnosidase (Ram2; Lp_3473) [CAD65560.1]
GH85+CBM32
  Lp_0182 [CAD62852.1]
GH92
  Lp_3634 [CAD65706.1]
GH125
  lp_3632 [CAD65704.1]
GH170
  lp_3524 [CCC80490.1]
  lp_2766 [CCC79876.1]
  lp_0249 [CCC77778.1]
  lp_3510 [CCC80478.1]
GHnc
  lp_0673 [CCC78150.1]
  lp_2409 [CCC79588.1]
GT2
  PlnO [CAD63047.1]
  Cps3A [CAD63727.1]
  Cps3B [CAD63728.1]
  Lp_2783 [CAD65011.1]
  Cps1H [CAD63697.1]
  Ica3 [CAD64954.1]
  lp_2142 (Ica2) [CAD64500.1]
  Lp_1824 [CAD64233.1]
  Lp_1763 (fragment) [CAD64180.1]
  Cps4I [CAD64464.1]
  Lp_1430 [CAD63894.1]
  Ica1 [CAD63977.1]
  Lp_2071 [CAD64441.1]
GT4
  Cps2F [CAD63715.1]
  Cps1B [CAD63691.1]
  TagE3 [CAD63801.1]
  TagE2 [CAD63800.1]
  Lp_1276 [CAD63777.1]
  TagE1 [CAD63794.1]
  Lp_1275 [CAD63776.1]
  TagE6 [CAD65058.1]
  Cps1G [CAD63696.1]
  Cps2J [CAD63719.1]
  Cps4F [CAD64467.1]
  TagE4 [CAD64790.1]
  TagE5 [CAD65057.1]
  lp_2102 (Cps4G) [CAD64466.1]
  Lp_2658 [CAD64910.1]
  lp_0269 (TagF2) [CAD62926.1]
GT5
  GlgA [CAD62723.1]
GT26
  TagA [CAD63179.1]
GT28
  MurG [CAD64543.1]
GT35
  GlgP [CAD62724.1]
GT51
  Pbp1A [CAD64171.1]
  Pbp2A [CAD63881.1]
GT111
  lp_1180 (Cps1D) [CCC78567.1]
  lp_1227 (Cps3J) [CCC78610.1]
GT119
  lp_2137 (FtsW) [CCC79370.1]
  lp_2354 (Roda2) [CCC79545.1]
  lp_2078 (Roda1) [CCC79318.1]
GT125
  lp_1222 (Cps3F) [CCC78606.1]
  lp_1185 (Cps1I) [CCC78572.1]
GTnc
  Cps1A [CAD63690.1]
CE9
  NagA [CAD63177.1]
AA10
  lp_1697 [CAD64126.1]
CBM34+GH13
  maltogenic α-amylase (Lp_2757) [CAD64988.1]
CBM48+GH13
  GlgB [CAD62720.1]
CBM50
  lp_0304 [CCC77828.1]
  Lp_2845 [CCC79937.1]
  lp_2847 [CCC79938.1]
  lp_3421 (LytA) [CCC80402.1]
CBM50+CBM50
  lp_2162 (LytB;MurO) [CCC79389.1]
CBM50+GHnc
  lp_0302 (MltA) [CCC77827.1]
  lp_3014 (MltB) [CCC80071.1]
  lp_3015 (MltC)) [CCC80072.1]

Name of this entry: Lactiplantibacillus plantarum WCFS1.